MapMan bin: Protein biosynthesis > mRNA quality control > NMD Nonsense-Mediated Decay > eRF1-eRF3 aberrant mRNA detection complex > component eRF1
Species: Oryza sativa Kitaake
Database: MapMan bin assignment (PLAZA 5.0)
Identifier: 17.3.2.1.1
Parent bin: Protein biosynthesis > mRNA quality control > NMD Nonsense-Mediated Decay > eRF1-eRF3 aberrant mRNA detection complex

Genes assigned to this bin (4):
OsKitaake05g140600 OsKitaake01g466200 OsKitaake07g210600 OsKitaake03g305700
